ADP-L-glycero-beta-D-manno-heptose biosynthesis in Pseudomonas cavernicola

Class: Nucleotide-sugar biosynthesis. Proteins placed by automatic annotation (unreviewed entries).

Sub-pathway: ADP-L-glycero-beta-D-manno-heptose from D-glycero-beta-D-manno-heptose 7-phosphate
Step 1 of 4: D-glycero-beta-D-manno-heptose-7-phosphate kinase (EC 2.7.1.167); D-glycero-beta-D-manno-heptose 1-phosphate adenylyltransferase (EC 2.7.7.70). Genes: hldE (D3879_07995, A0A418XL67)
  D-glycero-beta-D-manno-heptose 7-phosphate + ATP = D-glycero-beta-D-manno-heptose 1,7-bisphosphate + ADP + H(+) [RHEA:27473]
  D-glycero-beta-D-manno-heptose 1-phosphate + ATP + H(+) = ADP-D-glycero-beta-D-manno-heptose + diphosphate [RHEA:27465]
